Organism: Oryza sativa Japonica Group

Receptors in cell-cell communication lists:
1. Os03g0151800: listed by PlantPhoneDB; from orthologs
2. Os05g0415700: listed by PlantPhoneDB; from orthologs
3. Q0D581: listed by PlantPhoneDB; from orthologs
4. Q5JLX3: listed by PlantPhoneDB; from orthologs
5. Q6AT83: listed by PlantPhoneDB; from orthologs
6. Q6ZL33: listed by PlantPhoneDB; from orthologs

Ligand: Q9FWV8